Glycolysis in Propithecus coquereli

Class: Carbohydrate degradation. Proteins placed by automatic annotation (unreviewed entries).

Sub-pathway: D-glyceraldehyde 3-phosphate and glycerone phosphate from D-glucose
Step 1 of 4: hexokinase (EC 2.7.1.1); glucokinase (EC 2.7.1.2). Genes: ENSPCOG00000014452.1 (A0A2K6EXV2), ENSPCOG00000024143.1 (A0A2K6GCM4)
  D-glucose + ATP = D-glucose 6-phosphate + ADP + H(+) [RHEA:17825]
  a D-hexose + ATP = a D-hexose 6-phosphate + ADP + H(+) [RHEA:22740]
Step 1 of 4: hexokinase (EC 2.7.1.1); glucokinase (EC 2.7.1.2). Genes: ENSPCOG00000017939.1 (A0A2K6FFF0), ENSPCOG00000025395.1 (A0A2K6GIT2)
  D-glucose + ATP = D-glucose 6-phosphate + ADP + H(+) [RHEA:17825]
  a D-hexose + ATP = a D-hexose 6-phosphate + ADP + H(+) [RHEA:22740]
  D-fructose + ATP = D-fructose 6-phosphate + ADP + H(+) [RHEA:16125]
Step 1 of 4: hexokinase (EC 2.7.1.1); glucokinase (EC 2.7.1.2); mannokinase (EC 2.7.1.7). Genes: ENSPCOG00000021845.1 (A0A2K6G0K8)
  D-glucose + ATP = D-glucose 6-phosphate + ADP + H(+) [RHEA:17825]
  a D-hexose + ATP = a D-hexose 6-phosphate + ADP + H(+) [RHEA:22740]
  D-fructose + ATP = D-fructose 6-phosphate + ADP + H(+) [RHEA:16125]
  D-mannose + ATP = D-mannose 6-phosphate + ADP + H(+) [RHEA:11028]
Step 2 of 4: glucose-6-phosphate isomerase (EC 5.3.1.9). Genes: pgi (A0A2K6FYI6)
  alpha-D-glucose 6-phosphate = beta-D-fructose 6-phosphate [RHEA:11816]
Step 3 of 4: 6-phosphofructokinase (EC 2.7.1.11). Genes: ENSPCOG00000008346.1 (A0A2K6ELX8), ENSPCOG00000023069.1 (A0A2K6G725), ENSPCOG00000028291.1 (A0A2K6GXW8)
  beta-D-fructose 6-phosphate + ATP = beta-D-fructose 1,6-bisphosphate + ADP + H(+) [RHEA:16109]
Step 4 of 4: fructose-bisphosphate aldolase (EC 4.1.2.13). Genes: ENSPCOG00000024732.1 (A0A2K6GFM1), ENSPCOG00000025243.1 (A0A2K6GI68), ENSPCOG00000026694.1 (A0A2K6GPN8)
  beta-D-fructose 1,6-bisphosphate = D-glyceraldehyde 3-phosphate + dihydroxyacetone phosphate [RHEA:14729]

Sub-pathway: D-glyceraldehyde 3-phosphate from glycerone phosphate
Step 1 of 1: triose-phosphate isomerase (EC 5.3.1.1); methylglyoxal synthase (EC 4.2.3.3). Genes: ENSPCOG00000028209.1 (A0A2K6GXK4), ENSPCOG00000028236.1 (A0A2K6GXQ0)
  D-glyceraldehyde 3-phosphate = dihydroxyacetone phosphate [RHEA:18585]
  dihydroxyacetone phosphate = methylglyoxal + phosphate [RHEA:17937]

Sub-pathway: pyruvate from D-glyceraldehyde 3-phosphate
Step 1 of 5: glyceraldehyde-3-phosphate dehydrogenase (phosphorylating) (EC 1.2.1.12); glyceraldehyde-3-phosphate dehydrogenase (NAD(P)(+)) (phosphorylating) (EC 1.2.1.59). Genes: ENSPCOG00000007595.1 (A0A2K6ELA5)
  D-glyceraldehyde 3-phosphate + phosphate + NAD(+) = (2R)-3-phospho-glyceroyl phosphate + NADH + H(+) [RHEA:10300]
Step 1 of 5: glyceraldehyde-3-phosphate dehydrogenase (phosphorylating) (EC 1.2.1.12); glyceraldehyde-3-phosphate dehydrogenase (NAD(P)(+)) (phosphorylating) (EC 1.2.1.59). Genes: ENSPCOG00000011405.1 (A0A2K6EQ09), ENSPCOG00000015049.1 (A0A2K6F0S8), ENSPCOG00000015233.1 (A0A2K6F1T4)
  D-glyceraldehyde 3-phosphate + phosphate + NAD(+) = (2R)-3-phospho-glyceroyl phosphate + NADH + H(+) [RHEA:10300]
  S-nitroso-L-cysteinyl-[GAPDH] + L-cysteinyl-[protein] = L-cysteinyl-[GAPDH] + S-nitroso-L-cysteinyl-[protein] [RHEA:66684]
Step 2 of 5: phosphoglycerate kinase (EC 2.7.2.3); non-specific serine/threonine protein kinase (EC 2.7.11.1). Genes: ENSPCOG00000027264.1 (A0A2K6GSE0)
  (2R)-3-phosphoglycerate + ATP = (2R)-3-phospho-glyceroyl phosphate + ADP [RHEA:14801]
  L-seryl-[protein] + ATP = O-phospho-L-seryl-[protein] + ADP + H(+) [RHEA:17989]
Step 4 of 5: phosphopyruvate hydratase (EC 4.2.1.11). Genes: ENSPCOG00000016591.1 (A0A2K6F8F4), ENSPCOG00000017219.1 (A0A2K6FBP8), ENSPCOG00000025303.1 (A0A2K6GIE5)
  (2R)-2-phosphoglycerate = phosphoenolpyruvate + H2O [RHEA:10164]
Step 5 of 5: pyruvate kinase (EC 2.7.1.40). Genes: ENSPCOG00000024089.1 (A0A2K6GCE1), ENSPCOG00000028225.1 (A0A2K6GXG5)
  pyruvate + ATP = phosphoenolpyruvate + ADP + H(+) [RHEA:18157]

Not placed at a step:
Other members. Genes: ENSPCOG00000016591.1 (A0A2K6F8F5), ENSPCOG00000028857.1 (A0A2K6H0V3)
